Glutathione metabolism in unclassified Bacteroides (metagenomic species pangenome msp_0118)
Subsystem of Gut microbiome atlas model msp_0118, a genome-scale metabolic model of unclassified Bacteroides (metagenomic species pangenome msp_0118). It holds 8 reactions.
The model file names no subsystems; reactions are grouped by the subsystem or pathway that their identifiers have in BiGG, VMH, KEGG or MetaCyc, so a group may be only a fragment of its pathway.

1. 5-Oxoproline amidohydrolase (ATP-hydrolysing), EC 3.5.2.9
   2 H2O + ATP + 5-Oxoproline -> ADP + Phosphate + L-Glutamate + H+  (cytosol)

2. glutathione hydralase (periplasmic), EC 2.3.2.2, 3.4.11.4
   H2O + GSH <-> L-Glutamate + Cys-Gly  (cytosol)

3. membrane alanyl aminopeptidase, EC 3.4.11.2, 3.4.11.1, 3.4.11.23, 3.4.13.3
   H2O + Cys-Gly <-> Glycine + L-Cysteine  (cytosol)

4. Isocitrate:NADP+ oxidoreductase (decarboxylating), EC 1.1.1.42
   NADP + Isocitrate -> NADPH + CO2 + 2-Oxoglutarate  (cytosol)

5. glutathione:NADP+ oxidoreductase, EC 1.6.4.2, 1.8.1.7
   NADPH + H+ + Oxidized glutathione -> NADP + 2 GSH  (cytosol)

6. Glutathione:hydrogen-peroxide oxidoreductase, EC 1.11.1.9
   H2O2 + 2 GSH -> 2 H2O + Oxidized glutathione  (cytosol)

7. 2'-deoxyribonucleoside-diphosphate:tryparedoxin-disulfide, EC 1.17.4.1
   H2O + 2'-Deoxyribonucleoside diphosphate + Tryparedoxin disulfide -> 2 H+ + Ribonucleoside diphosphate + Tryparedoxin  (cytosol)

8. 2'-deoxyribonucleoside-diphosphate:trypanothione-disulfide, EC 1.17.4.1
   TSH + Ribonucleoside diphosphate -> H2O + TSST + 2'-Deoxyribonucleoside diphosphate  (cytosol)